Cell wall organisation > cellulose > cellulose-hemicellulose network assembly
Populus trichocarpa, MapMan bin assignment (PLAZA 5.0)

Identifier: 21.1.2
Parent bin: Cell wall organisation > cellulose
Child terms with annotated genes: Cell wall organisation > cellulose > cellulose-hemicellulose network assembly > regulatory protein (CTL) (2); Cell wall organisation > cellulose > cellulose-hemicellulose network assembly > regulatory protein (COB) (14); Cell wall organisation > cellulose > cellulose-hemicellulose network assembly > regulatory protein (KOBITO) (4)

Cell wall organisation > cellulose > cellulose-hemicellulose network assembly > regulatory protein (CTL) (2):
LOC7462014, LOC7482264

Cell wall organisation > cellulose > cellulose-hemicellulose network assembly > regulatory protein (COB) (14):
LOC18105767, LOC18098280, LOC7484714, LOC7480591, LOC18095917, LOC18107335, LOC7454419, LOC7495233, LOC7480590, LOC18107336, LOC18105768, LOC7457595, LOC7453627, LOC7496478

Cell wall organisation > cellulose > cellulose-hemicellulose network assembly > regulatory protein (KOBITO) (4):
LOC7458950, LOC7460214, LOC7487018, LOC7496107
